AMP biosynthesis via de novo pathway in Panurus biarmicus

Class: Purine metabolism. Proteins placed by automatic annotation (unreviewed entries).

Sub-pathway: AMP from IMP
Step 2 of 2: adenylosuccinate lyase (EC 4.3.2.2). Genes: Adsl (PANBIA_R08921, A0A7K6MJA1)
  (2S)-2-[5-amino-1-(5-phospho-beta-D-ribosyl)imidazole-4-carboxamido]succinate = 5-amino-1-(5-phospho-beta-D-ribosyl)imidazole-4-carboxamide + fumarate [RHEA:23920]
  N(6)-(1,2-dicarboxyethyl)-AMP = fumarate + AMP [RHEA:16853]
